A KEGG organism pathway
Organism: Pseudoprevotella muciniphila (Prokaryotes > Bacteria > Bacteroidota > Pseudoprevotella)
Derived from the reference map by orthology, which does not show that the pathway is active here.

Reaction sequence 1 (genes listed for only part of it):
1) L-Glutamate => N-Acetyl-L-glutamate. Reaction R00259. No gene is listed for this step.
2) N-Acetyl-L-glutamate => N-Acetyl-L-glutamate 5-phosphate. ATP + N-Acetyl-L-glutamate <=> ADP + N-Acetyl-L-glutamate 5-phosphate (R02649, EC 2.7.2.8). Catalysed by acetylglutamate kinase: argB (C7Y71_006070).
3) N-Acetyl-L-glutamate 5-phosphate => N-Acetyl-L-glutamate 5-semialdehyde. N-Acetyl-L-glutamate 5-semialdehyde + Orthophosphate + NADP+ <=> N-Acetyl-L-glutamate 5-phosphate + NADPH + H+ (R03443, EC 1.2.1.38). Catalysed by N-acetyl-gamma-glutamyl-phosphate reductase: C7Y71_006045.
4) N-Acetyl-L-glutamate 5-semialdehyde => N-Acetylornithine. N-Acetylornithine + 2-Oxoglutarate <=> N-Acetyl-L-glutamate 5-semialdehyde + L-Glutamate (R02283, EC 2.6.1.11). Catalysed by acetylornithine/N-succinyldiaminopimelate aminotransferase: C7Y71_006060.
5) N-Acetylornithine + Carbamoyl phosphate => N-Acetyl-L-citrulline. Reaction R07245. No gene is listed for this step.
6) N-Acetyl-L-citrulline => L-Citrulline. N-Acetyl-L-citrulline + H2O <=> Acetate + L-Citrulline (R09107, EC 3.5.1.16). Catalysed by acetylornithine deacetylase: C7Y71_006075.
7) L-Citrulline + L-Aspartate => N-(L-Arginino)succinate. ATP + L-Citrulline + L-Aspartate <=> AMP + Diphosphate + N-(L-Arginino)succinate (R01954, EC 6.3.4.5). Catalysed by argininosuccinate synthase: C7Y71_006040.
8) N-(L-Arginino)succinate => L-Arginine + Fumarate. N-(L-Arginino)succinate <=> Fumarate + L-Arginine (R01086, EC 4.3.2.1). Catalysed by argininosuccinate lyase: argH (C7Y71_006080).

Reaction sequence 2 (genes listed for only part of it):
1) Ammonia => L-Glutamine. ATP + L-Glutamate + Ammonia <=> ADP + Orthophosphate + L-Glutamine (R00253, EC 6.3.1.2). Catalysed by glutamine synthetase: C7Y71_010895.
2) L-Glutamine => Carbamoyl phosphate. 2 ATP + L-Glutamine + HCO3- + H2O <=> 2 ADP + Orthophosphate + L-Glutamate + Carbamoyl phosphate (R00575, EC 6.3.5.5). Catalysed by carbamoyl-phosphate synthase large subunit: carB (C7Y71_001485); carbamoyl-phosphate synthase small subunit: carA (C7Y71_001490).
3) Carbamoyl phosphate => L-Citrulline. Reaction R01398. No gene is listed for this step.
4) L-Citrulline => N-(L-Arginino)succinate. Reaction R01954 (C7Y71_006040), as in step 7 of reaction sequence 1.
5) N-(L-Arginino)succinate => L-Arginine. Reaction R01086 (argH), as in step 8 of reaction sequence 1.
6) L-Arginine => CO2 + Ammonia. Reaction R13308. No gene is listed for this step.

Further reactions:
N-Acetylornithine => L-Ornithine. N-Acetylornithine + H2O <=> Acetate + L-Ornithine (R00669, EC 3.5.1.16). Catalysed by acetylornithine deacetylase: C7Y71_006075.
L-Glutamate <=> Ammonia. L-Glutamate + NADP+ + H2O <=> 2-Oxoglutarate + Ammonia + NADPH + H+ (R00248, EC 1.4.1.4). Catalysed by glutamate dehydrogenase (NADP+): C7Y71_004885, C7Y71_009195.
L-Glutamine => Ammonia. L-Glutamine + H2O <=> L-Glutamate + Ammonia (R00256, EC 6.3.5.5). Catalysed by carbamoyl-phosphate synthase large subunit: carB; carbamoyl-phosphate synthase small subunit: carA.
2-Oxoglutarate => L-Glutamate. L-Aspartate + 2-Oxoglutarate <=> Oxaloacetate + L-Glutamate (R00355, EC 2.6.1.1). Catalysed by aspartate aminotransferase: C7Y71_000220, C7Y71_005045.

Name of this pathway: Arginine biosynthesis - Pseudoprevotella muciniphila
KEGG pathway alq00220
Class: Metabolism > Amino acid metabolism
